Pathway: Biosynthesis of various plant secondary metabolites - Macrococcoides canis
KEGG pathway mcak00999
Organism: Macrococcoides canis (Prokaryotes > Bacteria > Bacilli > Macrococcoides)
The steps and any description are KEGG's general ones. This genome's genes are matched to them by orthology.
Class: Metabolism > Biosynthesis of other secondary metabolites

## Reactions
- L-Methionine => S-Adenosyl-L-methionine. Orthophosphate + Diphosphate + S-Adenosyl-L-methionine <=> ATP + L-Methionine + H2O (R00177, EC 2.5.1.6). Catalysed by S-adenosylmethionine synthetase: metK (MCCS_19300).
- 3-Dehydroshikimate => 3,5-Dehydroshikimate. 3-Dehydroshikimate + NADP+ <=> 3,5-Dehydroshikimate + NADPH + H+ (R12885, EC 1.1.1.25). Catalysed by shikimate dehydrogenase: aroE (MCCS_15770).
